Fatty acid metabolism in Ameiurus melas

Class: Lipid metabolism. Proteins placed by automatic annotation (unreviewed entries).

Member: palmitoyl-CoA hydrolase (EC 3.1.2.2). Genes: AMELA_G00212990 (A0A7J6A4B9)
  hexadecanoyl-CoA + H2O = hexadecanoate + CoA + H(+) [RHEA:16645]
  tetradecanoyl-CoA + H2O = tetradecanoate + CoA + H(+) [RHEA:40119]
  dodecanoyl-CoA + H2O = dodecanoate + CoA + H(+) [RHEA:30135]
  butanoyl-CoA + H2O = butanoate + CoA + H(+) [RHEA:40111]
Other members. Genes: AMELA_G00262850 (A0A7J5ZP26), AMELA_G00038810 (A0A7J6B959)
